Organism: [Torrubiella] hemipterigena. Proteins placed by automatic annotation (unreviewed entries).

Sub-pathway: acetoacetate and fumarate from L-phenylalanine
Step 6 of 6: fumarylacetoacetase (EC 3.7.1.2). Genes: VHEMI06708 (A0A0A1T835)
  4-fumarylacetoacetate + H2O = acetoacetate + fumarate + H(+) [RHEA:10244]

Not placed at a step:
Other members. Genes: VHEMI04183 (A0A0A1SUN9), VHEMI00186 (A0A0A1T158), VHEMI06696 (A0A0A1TLJ5)

Pathway: L-phenylalanine degradation (amino-acid degradation) in [Torrubiella] hemipterigena.
